Glycolate biosynthesis in Sphingomonas guangdongensis

Class: Organic acid metabolism. Proteins placed by automatic annotation (unreviewed entries).

Sub-pathway: glycolate from 2-phosphoglycolate
Step 1 of 1: phosphoglycolate phosphatase (EC 3.1.3.18). Genes: SAMN06297144_1957 (A0A285QYE2)
  2-phosphoglycolate + H2O = glycolate + phosphate [RHEA:14369]
